A KEGG organism pathway
Organism: Mucilaginibacter jinjuensis (Prokaryotes > Bacteria > Bacteroidota > Mucilaginibacter)
Projected from a reference pathway through KEGG orthologs, so not all of it need apply to this organism.

[Reaction sequence 1]
Step 1: Pyruvate => (S)-2-Acetolactate. (S)-2-Acetolactate + CO2 <=> 2 Pyruvate (R00226, EC 2.2.1.6). Catalysed by acetolactate synthase I/II/III large subunit: ilvB (PQO05_21545); acetolactate synthase I/III small subunit: ilvN (PQO05_21550).
Step 2: (S)-2-Acetolactate <=> 3-Hydroxy-3-methyl-2-oxobutanoic acid (R05071, EC 1.1.1.86). Catalysed by ketol-acid reductoisomerase: ilvC (PQO05_21555).
Step 3: 3-Hydroxy-3-methyl-2-oxobutanoic acid <=> (R)-2,3-Dihydroxy-3-methylbutanoate. (R)-2,3-Dihydroxy-3-methylbutanoate + NADP+ <=> 3-Hydroxy-3-methyl-2-oxobutanoic acid + NADPH + H+ (R04440, EC 1.1.1.86). Catalysed by ketol-acid reductoisomerase: ilvC.
Alternative to steps 2-3: (S)-2-Acetolactate => (R)-2,3-Dihydroxy-3-methylbutanoate. (R)-2,3-Dihydroxy-3-methylbutanoate + NADP+ <=> (S)-2-Acetolactate + NADPH + H+ (R04439, EC 1.1.1.86). Catalysed by ketol-acid reductoisomerase: ilvC.
Step 4: (R)-2,3-Dihydroxy-3-methylbutanoate => 3-Methyl-2-oxobutanoic acid. (R)-2,3-Dihydroxy-3-methylbutanoate <=> 3-Methyl-2-oxobutanoic acid + H2O (R04441, EC 4.2.1.9). Catalysed by dihydroxy-acid dehydratase: ilvD (PQO05_21540).
Step 5: 3-Methyl-2-oxobutanoic acid => L-Valine. L-Valine + 2-Oxoglutarate <=> 3-Methyl-2-oxobutanoic acid + L-Glutamate (R01214, EC 2.6.1.42). Catalysed by branched-chain amino acid aminotransferase: PQO05_02825.
Step 6: New starting compound: 2-Oxobutanoate => (S)-2-Aceto-2-hydroxybutanoate. Pyruvate + 2-Oxobutanoate <=> (S)-2-Aceto-2-hydroxybutanoate + CO2 (R08648, EC 2.2.1.6). Catalysed by acetolactate synthase I/II/III large subunit: ilvB; acetolactate synthase I/III small subunit: ilvN.
Step 7: (S)-2-Aceto-2-hydroxybutanoate <=> (R)-3-Hydroxy-3-methyl-2-oxopentanoate (R05069, EC 1.1.1.86). Catalysed by ketol-acid reductoisomerase: ilvC.
Step 8: (R)-3-Hydroxy-3-methyl-2-oxopentanoate <=> (R)-2,3-Dihydroxy-3-methylpentanoate. (R)-2,3-Dihydroxy-3-methylpentanoate + NADP+ <=> (R)-3-Hydroxy-3-methyl-2-oxopentanoate + NADPH + H+ (R05068, EC 1.1.1.86). Catalysed by ketol-acid reductoisomerase: ilvC.
Step 9: (R)-2,3-Dihydroxy-3-methylpentanoate => (S)-3-Methyl-2-oxopentanoic acid. (R)-2,3-Dihydroxy-3-methylpentanoate <=> (S)-3-Methyl-2-oxopentanoic acid + H2O (R05070, EC 4.2.1.9). Catalysed by dihydroxy-acid dehydratase: ilvD.
Step 10: (S)-3-Methyl-2-oxopentanoic acid => L-Isoleucine. L-Isoleucine + 2-Oxoglutarate <=> (S)-3-Methyl-2-oxopentanoic acid + L-Glutamate (R02199, EC 2.6.1.42). Catalysed by branched-chain amino acid aminotransferase: PQO05_02825.

[Reaction sequence 2]
Step 1: 3-Methyl-2-oxobutanoic acid + Acetyl-CoA => alpha-Isopropylmalate. alpha-Isopropylmalate + CoA <=> Acetyl-CoA + 3-Methyl-2-oxobutanoic acid + H2O (R01213, EC 2.3.3.13). Catalysed by 2-isopropylmalate synthase: PQO05_21585.
Step 2: alpha-Isopropylmalate <=> (2R,3S)-3-Isopropylmalate. alpha-Isopropylmalate <=> 2-Isopropylmaleate + H2O (R03968, EC 4.2.1.33). Catalysed by 3-isopropylmalate/(R)-2-methylmalate dehydratase large subunit: leuC (PQO05_21560); 3-isopropylmalate/(R)-2-methylmalate dehydratase small subunit: leuD (PQO05_21565). Then: (2R,3S)-3-Isopropylmalate <=> 2-Isopropylmaleate + H2O (R04001, EC 4.2.1.33). Catalysed by 3-isopropylmalate/(R)-2-methylmalate dehydratase large subunit: leuC; 3-isopropylmalate/(R)-2-methylmalate dehydratase small subunit: leuD.
Step 3: (2R,3S)-3-Isopropylmalate => 4-Methyl-2-oxopentanoate. (2R,3S)-3-Isopropylmalate + NAD+ <=> (2S)-2-Isopropyl-3-oxosuccinate + NADH + H+ (R04426, EC 1.1.1.85). Catalysed by 3-isopropylmalate dehydrogenase: leuB (PQO05_21575). Then: 4-Methyl-2-oxopentanoate + CO2 <=> (2S)-2-Isopropyl-3-oxosuccinate (R01652). Non-enzymatic.

[Reaction sequence 3 (genes listed for only part of it)]
Step 1: Pyruvate => (R)-2-Methylmalate. Reaction R07399. No gene is listed for this step.
Step 2: (R)-2-Methylmalate => 2-Methylmaleate. (R)-2-Methylmalate <=> 2-Methylmaleate + H2O (R03896, EC 4.2.1.35). Catalysed by 3-isopropylmalate/(R)-2-methylmalate dehydratase large subunit: leuC; 3-isopropylmalate/(R)-2-methylmalate dehydratase small subunit: leuD.
Step 3: 2-Methylmaleate => D-erythro-3-Methylmalate. 2-Methylmaleate + H2O <=> D-erythro-3-Methylmalate (R03898, EC 4.2.1.35). Catalysed by 3-isopropylmalate/(R)-2-methylmalate dehydratase large subunit: leuC; 3-isopropylmalate/(R)-2-methylmalate dehydratase small subunit: leuD.
Step 4: D-erythro-3-Methylmalate => 2-Oxobutanoate. 2-Oxobutanoate + CO2 + NADH + H+ <=> D-erythro-3-Methylmalate + NAD+ (R00994, EC 1.1.1.85). Catalysed by 3-isopropylmalate dehydrogenase: leuB.

[Further reactions]
L-Threonine => 2-Oxobutanoate. L-Threonine <=> 2-Oxobutanoate + Ammonia (R00996, EC 4.3.1.19). Catalysed by threonine dehydratase: ilvA (PQO05_21590).
3-Methyl-2-oxobutanoic acid => L-Valine. L-Valine + H2O + NAD+ <=> 3-Methyl-2-oxobutanoic acid + Ammonia + NADH + H+ (R01434, EC 1.4.1.9). Catalysed by leucine dehydrogenase: PQO05_09230.
(S)-3-Methyl-2-oxopentanoic acid => L-Isoleucine. L-Isoleucine + NAD+ + H2O <=> (S)-3-Methyl-2-oxopentanoic acid + Ammonia + NADH + H+ (R02196, EC 1.4.1.9). Catalysed by leucine dehydrogenase: PQO05_09230.
L-Leucine <=> 4-Methyl-2-oxopentanoate. L-Leucine + H2O + NAD+ <=> 4-Methyl-2-oxopentanoate + Ammonia + NADH + H+ (R01088, EC 1.4.1.9). Catalysed by leucine dehydrogenase: PQO05_09230.
L-Leucine <=> 4-Methyl-2-oxopentanoate. L-Leucine + 2-Oxoglutarate <=> 4-Methyl-2-oxopentanoate + L-Glutamate (R01090, EC 2.6.1.42). Catalysed by branched-chain amino acid aminotransferase: PQO05_02825.

This pathway is Valine, leucine and isoleucine biosynthesis - Mucilaginibacter jinjuensis.
KEGG pathway mjj00290
Class: Metabolism > Amino acid metabolism

[Modules complete in this genome]
Valine/isoleucine biosynthesis, pyruvate => valine / 2-oxobutanoate => isoleucine (M00019)
Isoleucine biosynthesis, threonine => 2-oxobutanoate => isoleucine (M00570)
Leucine biosynthesis, 2-oxoisovalerate => 2-oxoisocaproate (M00432)
